Glyoxylate cycle in Sphingomonas zeae

Class: Carbohydrate metabolism. Proteins placed by automatic annotation (unreviewed entries).

Sub-pathway: (S)-malate from isocitrate
Step 2 of 2: malate synthase (EC 2.3.3.9). Genes: glcB (HP438_11735, A0A7Y6EHL9)
  glyoxylate + acetyl-CoA + H2O = (S)-malate + CoA + H(+) [RHEA:18181]
